Protein modification > glycosylation > N-linked glycosylation > dolichol-phosphate-linked oligosaccharide precursor assembly > beta-1,4-mannosyl-transferase (ALG1)
Musa acuminata, MapMan bin assignment (PLAZA 5.0)

Identifier: 18.1.1.4.3
Parent bin: Protein modification > glycosylation > N-linked glycosylation > dolichol-phosphate-linked oligosaccharide precursor assembly

Genes assigned to this bin (1):
- Ma08_g22610
